# Homologous recombination - Wohlfahrtiimonas chitiniclastica
KEGG pathway wcn03440
Organism: Wohlfahrtiimonas chitiniclastica (Prokaryotes > Bacteria > other Gammaproteobacteria > Wohlfahrtiimonas)
The steps and any description are KEGG's general ones. This genome's genes are matched to them by orthology.
Class: Genetic Information Processing > Replication and repair

Homologous recombination (HR) is essential for the accurate repair of DNA double-strand breaks (DSBs), potentially lethal lesions. HR takes place in the late S-G2 phase of the cell cycle and involves the generation of a single-stranded region of DNA, followed by strand invasion, formation of a Holliday junction, DNA synthesis using the intact strand as a template, branch migration and resolution. It is investigated that RecA/Rad51 family proteins play a central role. The breast cancer susceptibility protein Brca2 and the RecQ helicase BLM (Bloom syndrome mutated) are tumor suppressors that maintain genome integrity, at least in part, through HR.

Genes:
- recJ (PE074_05340): single-stranded-DNA-specific exonuclease RecJ [K07462; EC 3.1.-.-]
- ssb (PE074_00130): single-stranded DNA-binding protein [K03111]
- ssb (PE074_06365): single-stranded DNA-binding protein [K03111]
- PE074_09100: single-stranded DNA-binding protein [K03111]
- recF (PE074_02540): DNA replication/repair protein RecF [K03629]
- recO (PE074_06795): DNA repair protein RecO [K03584]
- recR (PE074_08145): recombination mediator RecR [K06187]
- recA (PE074_02900): recombinase RecA [K03553]
- polA (PE074_03535): DNA polymerase I [K02335; EC 2.7.7.7]
- ruvA (PE074_05110): Holliday junction branch migration protein RuvA [K03550]
- ruvB (PE074_04760): Holliday junction branch migration DNA helicase RuvB [K03551; EC 5.6.2.4]
- ruvC (PE074_05105): crossover junction endodeoxyribonuclease RuvC [K01159; EC 3.1.21.10]
- recG (PE074_04085): ATP-dependent DNA helicase RecG [K03655; EC 5.6.2.4]
- PE074_00470: UvrD-helicase domain-containing protein [K03582; EC 3.1.11.5]
- recC (PE074_05305): exodeoxyribonuclease V subunit gamma [K03583; EC 3.1.11.5]
- recD (PE074_00475): exodeoxyribonuclease V subunit alpha [K03581; EC 3.1.11.5]
- dnaE (PE074_08330): DNA polymerase III subunit alpha [K02337; EC 2.7.7.7]
- dnaN (PE074_02545): DNA polymerase III subunit beta [K02338; EC 2.7.7.7]
- dnaX (PE074_08155): DNA polymerase III subunit gamma/tau [K02343; EC 2.7.7.7]
- holA (PE074_02195): DNA polymerase III subunit delta [K02340; EC 2.7.7.7]
- holB (PE074_00540): DNA polymerase III subunit delta' [K02341; EC 2.7.7.7]
- dnaQ (PE074_05210): DNA polymerase III subunit epsilon [K02342; EC 2.7.7.7]
- PE074_07025: DNA polymerase III subunit chi [K02339; EC 2.7.7.7]
- PE074_01435: primosomal protein N' [K04066; EC 5.6.2.4]
